# Aminoacyl-tRNA biosynthesis - Cutibacterium modestum
KEGG pathway prl00970
Organism: Cutibacterium modestum (Prokaryotes > Bacteria > Actinomycetota > Cutibacterium)
Genes are placed on KEGG's reference pathway by orthology. The organism may not use every step.
Class: Genetic Information Processing > Translation

Reactions
- L-Tyrosine => L-Tyrosyl-tRNA(Tyr). ATP + L-Tyrosine + tRNA(Tyr) <=> AMP + Diphosphate + L-Tyrosyl-tRNA(Tyr) (R02918, EC 6.1.1.1). Catalysed by tyrosyl-tRNA synthetase: BCB70_11470.
- L-Alanine => L-Alanyl-tRNA. ATP + L-Alanine + tRNA(Ala) <=> AMP + Diphosphate + L-Alanyl-tRNA (R03038, EC 6.1.1.7). Catalysed by alanyl-tRNA synthetase: BCB70_02480.
- L-Arginine => L-Arginyl-tRNA(Arg). ATP + L-Arginine + tRNA(Arg) <=> AMP + Diphosphate + L-Arginyl-tRNA(Arg) (R03646, EC 6.1.1.19). Catalysed by arginyl-tRNA synthetase: BCB70_07815.
- L-Asparaginyl-tRNA(Asn) => L-Aspartyl-tRNA(Asn). L-Asparaginyl-tRNA(Asn) + L-Glutamate + Orthophosphate + ADP <=> L-Aspartyl-tRNA(Asn) + L-Glutamine + ATP + H2O (R04212, EC 6.3.5.6). Catalysed by aspartyl-tRNA(Asn)/glutamyl-tRNA(Gln) amidotransferase subunit A: BCB70_02225; aspartyl-tRNA(Asn)/glutamyl-tRNA(Gln) amidotransferase subunit B: BCB70_02230; aspartyl-tRNA(Asn)/glutamyl-tRNA(Gln) amidotransferase subunit C: BCB70_02220.
- L-Cysteine => L-Cysteinyl-tRNA(Cys). ATP + L-Cysteine + tRNA(Cys) <=> AMP + Diphosphate + L-Cysteinyl-tRNA(Cys) (R03650, EC 6.1.1.16). Catalysed by cysteinyl-tRNA synthetase: BCB70_04580.
- L-Glutamine => Glutaminyl-tRNA. ATP + L-Glutamine + tRNA(Gln) <=> AMP + Diphosphate + Glutaminyl-tRNA (R03652, EC 6.1.1.18). Catalysed by glutaminyl-tRNA synthetase: BCB70_09065.
- Glutaminyl-tRNA => L-Glutamyl-tRNA(Gln). Glutaminyl-tRNA + L-Glutamate + Orthophosphate + ADP <=> L-Glutamyl-tRNA(Gln) + L-Glutamine + ATP + H2O (R03905, EC 6.3.5.7). Catalysed by aspartyl-tRNA(Asn)/glutamyl-tRNA(Gln) amidotransferase subunit A: BCB70_02225; aspartyl-tRNA(Asn)/glutamyl-tRNA(Gln) amidotransferase subunit B: BCB70_02230; aspartyl-tRNA(Asn)/glutamyl-tRNA(Gln) amidotransferase subunit C: BCB70_02220.
- Glycine => Glycyl-tRNA(Gly). ATP + Glycine + tRNA(Gly) <=> AMP + Diphosphate + Glycyl-tRNA(Gly) (R03654, EC 6.1.1.14). Catalysed by glycyl-tRNA synthetase: BCB70_01240.
- L-Histidine => L-Histidyl-tRNA(His). ATP + L-Histidine + tRNA(His) <=> AMP + Diphosphate + L-Histidyl-tRNA(His) (R03655, EC 6.1.1.21). Catalysed by histidyl-tRNA synthetase: BCB70_02435.
- L-Isoleucine => L-Isoleucyl-tRNA(Ile). ATP + L-Isoleucine + tRNA(Ile) <=> AMP + Diphosphate + L-Isoleucyl-tRNA(Ile) (R03656, EC 6.1.1.5). Catalysed by isoleucyl-tRNA synthetase: BCB70_05520.
- L-Leucine => L-Leucyl-tRNA. ATP + L-Leucine + tRNA(Leu) <=> AMP + Diphosphate + L-Leucyl-tRNA (R03657, EC 6.1.1.4). Catalysed by leucyl-tRNA synthetase: BCB70_00940.
- L-Lysine => L-Lysyl-tRNA. ATP + L-Lysine + tRNA(Lys) <=> AMP + Diphosphate + L-Lysyl-tRNA (R03658, EC 6.1.1.6). Catalysed by lysyl-tRNA synthetase, class II: BCB70_05700, BCB70_10440.
- L-Methionine => L-Methionyl-tRNA. ATP + L-Methionine + tRNA(Met) <=> AMP + Diphosphate + L-Methionyl-tRNA (R03659, EC 6.1.1.10). Catalysed by methionyl-tRNA synthetase: BCB70_09735.
- L-Methionyl-tRNA + 10-Formyltetrahydrofolate <=> Tetrahydrofolate + N-Formylmethionyl-tRNA (R03940, EC 2.1.2.9). Catalysed by methionyl-tRNA formyltransferase: BCB70_02565.
- L-Phenylalanine => L-Phenylalanyl-tRNA(Phe). ATP + L-Phenylalanine + tRNA(Phe) <=> AMP + Diphosphate + L-Phenylalanyl-tRNA(Phe) (R03660, EC 6.1.1.20). Catalysed by phenylalanyl-tRNA synthetase alpha chain: BCB70_11445; phenylalanyl-tRNA synthetase beta chain: BCB70_11450.
- L-Proline => L-Prolyl-tRNA(Pro). ATP + L-Proline + tRNA(Pro) <=> AMP + Diphosphate + L-Prolyl-tRNA(Pro) (R03661, EC 6.1.1.15). Catalysed by prolyl-tRNA synthetase: BCB70_10940.
- L-Serine => L-Seryl-tRNA(Ser). ATP + L-Serine + tRNA(Ser) <=> AMP + Diphosphate + L-Seryl-tRNA(Ser) (R03662, EC 6.1.1.11). Catalysed by seryl-tRNA synthetase: BCB70_07300.
- L-Threonine => L-Threonyl-tRNA(Thr). ATP + L-Threonine + tRNA(Thr) <=> AMP + Diphosphate + L-Threonyl-tRNA(Thr) (R03663, EC 6.1.1.3). Catalysed by threonyl-tRNA synthetase: BCB70_01985.
- L-Tryptophan => L-Tryptophanyl-tRNA(Trp). ATP + L-Tryptophan + tRNA(Trp) <=> AMP + Diphosphate + L-Tryptophanyl-tRNA(Trp) (R03664, EC 6.1.1.2). Catalysed by tryptophanyl-tRNA synthetase: BCB70_03185.
- L-Valine => L-Valyl-tRNA(Val). ATP + L-Valine + tRNA(Val) <=> AMP + Diphosphate + L-Valyl-tRNA(Val) (R03665, EC 6.1.1.9). Catalysed by valyl-tRNA synthetase: valS (BCB70_10575).
- L-Aspartate => L-Aspartyl-tRNA(Asp). tRNA(Asp) + L-Aspartate + ATP <=> L-Aspartyl-tRNA(Asp) + Diphosphate + AMP (R05577, EC 6.1.1.12). Catalysed by aspartyl-tRNA synthetase: BCB70_02465.
- L-Glutamate => L-Glutamyl-tRNA(Glu). tRNA(Glu) + L-Glutamate + ATP <=> L-Glutamyl-tRNA(Glu) + Diphosphate + AMP (R05578, EC 6.1.1.17). Catalysed by glutamyl-tRNA synthetase: BCB70_03540, BCB70_09070.
- L-Serine => L-Seryl-tRNA(Sec). ATP + L-Serine + tRNA(Sec) <=> AMP + Diphosphate + L-Seryl-tRNA(Sec) (R08218, EC 6.1.1.11). Catalysed by seryl-tRNA synthetase: BCB70_07300.

Other genes on the map
- BCB70_00800: tRNA-Ala [K14218]
- BCB70_00805: tRNA-Ala [K14218]
- BCB70_03965: tRNA-Ala [K14218]
- BCB70_06015: tRNA-Ala [K14218]
- BCB70_02940: tRNA-Arg [K14219]
- BCB70_04015: tRNA-Arg [K14219]
- BCB70_07445: tRNA-Arg [K14219]
- BCB70_10320: tRNA-Arg [K14219]
- BCB70_01330: tRNA-Asn [K14220]
- BCB70_08620: tRNA-Asp [K14221]
- BCB70_01945: tRNA-Cys [K14222]
- BCB70_03445: tRNA-Gln [K14223]
- BCB70_03765: tRNA-Gln [K14223]
- BCB70_03440: tRNA-Glu [K14224]
- BCB70_08625: tRNA-Glu [K14224]
- BCB70_01950: tRNA-Gly [K14225]
- BCB70_08100: tRNA-Gly [K14225]
- BCB70_10525: tRNA-Gly [K14225]
- BCB70_10305: tRNA-His [K14226]
- BCB70_06520: tRNA-Ile [K14227]
- BCB70_00460: tRNA-Leu [K14228]
- BCB70_03670: tRNA-Leu [K14228]
- BCB70_07740: tRNA-Leu [K14228]
- BCB70_10190: tRNA-Leu [K14228]
- BCB70_11365: tRNA-Leu [K14228]
- BCB70_08635: tRNA-Lys [K14229]
- BCB70_10235: tRNA-Lys [K14229]
- BCB70_01405: tRNA-Met [K14230]
- BCB70_03060: tRNA-Met [K14230]
- BCB70_08930: tRNA-Met [K14230]
- BCB70_08615: tRNA-Phe [K14231]
- BCB70_02660: tRNA-Pro [K14232]
- BCB70_07680: tRNA-Pro [K14232]
- BCB70_10450: tRNA-Pro [K14232]
- BCB70_05585: tRNA-Ser [K14233]
- BCB70_07405: tRNA-Ser [K14233]
- BCB70_07440: tRNA-Ser [K14233]
- BCB70_07495: tRNA-Ser [K14233]
- BCB70_04275: tRNA-Thr [K14234]
- BCB70_05345: tRNA-Thr [K14234]
- BCB70_08925: tRNA-Thr [K14234]
- BCB70_08960: tRNA-Trp [K14235]
- BCB70_08920: tRNA-Tyr [K14236]
- BCB70_01940: tRNA-Val [K14237]
- BCB70_01965: tRNA-Val [K14237]
- BCB70_03385: tRNA-Val [K14237]
